Bacteriochlorophyll biosynthesis (light-independent) in Rhodophyticola porphyridii

Class: Porphyrin-containing compound metabolism. Proteins placed by automatic annotation (unreviewed entries).

Member: ferredoxin:protochlorophyllide reductase (ATP-dependent) (EC 1.3.7.7). Genes: bchB (D9R08_08325, A0A3L9Y5M7), bchL (D9R08_08315, A0A3L9Y969), bchN (D9R08_08330, A0A3L9Y9N9)
  chlorophyllide a + oxidized 2[4Fe-4S]-[ferredoxin] + 2 ADP + 2 phosphate = protochlorophyllide a + reduced 2[4Fe-4S]-[ferredoxin] + 2 ATP + 2 H2O [RHEA:28202]
Member: magnesium-protoporphyrin IX monomethyl ester (oxidative) cyclase (EC 1.14.13.81). Genes: acsF (D9R08_08280, A0A3L9Y6R0)
  Mg-protoporphyrin IX 13-monomethyl ester + 3 NADPH + 3 O2 + 2 H(+) = 3,8-divinyl protochlorophyllide a + 3 NADP(+) + 5 H2O [RHEA:33235]
